DUMP biosynthesis in Enterobius vermicularis

Class: Pyrimidine metabolism. Proteins placed by automatic annotation (unreviewed entries).

Sub-pathway: dUMP from dCTP (dUTP route)
Step 2 of 2: dUTP diphosphatase (EC 3.6.1.23). Genes: EVEC_LOCUS5400 (A0A0N4V6B1), EVEC_LOCUS12116 (A0A0N4VPM0)
  dUTP + H2O = dUMP + diphosphate + H(+) [RHEA:10248]
